NRF2 pathway
Canis familiaris pathway, WikiPathways WP2884
This pathway was inferred from Homo sapiens pathway WP2884.gpml (WP2884_r137766) with a 82.0% conversion rate.
Classified as: nuclear factor, erythroid 2 like 2 signaling pathway; regulatory pathway

NRF2 is part of a group of transcription factors called nuclear receptors. It is activated under oxidative stress conditions and subsequently activates several antioxidative genes and proteins. 


Proteins on this pathway have targeted assays available via the CPTAC Assay Portal.

Steps of the pathway (the order is not curated; it follows the arrows of the diagram):
1. Ligand leads to NFE2L2:KEAP1 complex
2. NFE2L2:KEAP1 complex leads to Degradation
3. NFE2L2:KEAP1 complex leads to NFE2L2:Ligand complex + KEAP1
4. NFE2L2:Ligand complex leads to ARE (RXRA:Ligand:NFE2L2 complex)

Also drawn, without a connecting line: (CES3, ADH7, CBR1, ALDH3A1, CYP2A13, CBR3, CES5A, PTGR1, NQO1, CES1, CES4A, CES2, CYP4A11); (HGF, FGF13, EPHA3, B9D2 (TGFB1), TGFB2, TGFA, NRG1, EGR1, EPHA2, HBEGF, TGFBR2, PDGFB, AGER); (PPARD, MAFF, MAFG, NFE2L2); (ME1, HSP90AB1, PGD, G6PD, HSP90AA1, DNAJB1, SERPINA1, SQSTM1, HMOX1, HSP70 (HSPA1A)); (GSTA1 (LOC481841), UGT1A4, MGST3, GSTA3, GSTT1, UGT1A6, GSTP1, GSTA5, UGT1A1, GSTA4, GSTT2, UGT2B7, GSTA2 (LOC481841), MGST2, UGT1A3, GSTM5, GSTM1, GSTM2, GSTM3, GSTM4 (LOC479912)); (PRDX1, GPX2, BLVRB, GCLC, SLC7A11, TXN, SOD3, GPX3, GSR, SRXN1, TXNRD1, PRDX6, GGT1, GCLM, FTL (LOC484507), FTH1, TXNRD3); (SLC2A1, SLC2A11, SLC2A13, ABCC2, ABCC4, SLC2A9, SLC2A7, SLC2A14, ABCC3, SLC2A10, SLC2A12, ABCC5, SLC2A5 (LOC489640), SLC2A4, SLC2A2, SLC2A6, SLC2A8, SLC2A3, SLC5A2, SLC5A1, SLC5A4, PRPSAP2 (SLC5A10), SLC5A9, SLC5A6, SLC5A11, SLC5A12, SLC5A3, SLC5A7, SLC5A8, SLC5A5, SLC6A2, SLC6A1, SLC6A4, SLC6A11, SLC6A9, SLC6A6, SLC6A12 (SLC6A13), SLC6A14, SLC6A3, SLC6A7, SLC6A8, SLC6A5, SLC6A16, SLC6A15, SLC6A18, SLC6A20, SLC6A17, SLC6A19, SLC39A2, SLC39A1, SLC39A4, SLC39A10, SLC39A9, SLC39A6, SLC39A11, SLC39A12, SLC39A3, SLC39A7, SLC39A8, SLC39A5, SLC39A13, SLC39A14)

Gene products (125): SLC2A1, ME1, PRDX1, LOC481841, SLC2A11, GPX2, HGF, FGF13, BLVRB, GCLC, MGST3, SLC7A11, NFE2L2, GSTA3, SLC2A13, ABCC2, TXN, ABCC4, SOD3, SLC2A9, GPX3, EPHA3, GSR, HSP90AB1, SRXN1, UGT1A6, PGD, CBR1, ALDH3A1, CYP2A13, PPARD, CBR3, TGFB1, G6PD, TXNRD1, TGFB2, ABCC3, GSTP1, CES5A, PTGR1, PRDX6, HSP90AA1, GGT1, GSTA4, NQO1, DNAJB1, CES1, TGFA, SLC2A10, SLC2A12, GCLM, ABCC5, MAFF, NRG1, LOC489640, MGST2, SERPINA1, SQSTM1, EGR1, CES2, SLC2A4, SLC2A2, SLC2A6, SLC2A8, LOC484507, EPHA2, HMOX1, MAFG, HBEGF, HSPA1A, KEAP1, FTH1, TGFBR2, SLC2A3, PDGFB, AGER, TXNRD3, CYP4A11, RXRA, GSTM3, LOC479912, SLC5A2, SLC5A1, SLC5A4, SLC5A10, SLC5A9, SLC5A6, SLC5A11, SLC5A12, SLC5A3, SLC5A7, SLC5A8, SLC5A5, SLC6A2, SLC6A1, SLC6A4, SLC6A11, SLC6A9, SLC6A6, SLC6A13, SLC6A14, SLC6A3, SLC6A7, SLC6A8, SLC6A5, SLC6A16, SLC6A15, SLC6A18, SLC6A20, SLC6A17, SLC6A19, SLC39A2, SLC39A1, SLC39A4, SLC39A10, SLC39A9, SLC39A6, SLC39A11, SLC39A12, SLC39A3, SLC39A7, SLC39A8, SLC39A5, SLC39A13, SLC39A14

Small molecules: Ligand (CHEBI:48705)

Diagram labels: TATA box; NRF2 target genes; Phase 1 proteins; Phase 2 proteins; Antioxidant proteins; Transcription Factors; Transport; Growth factor and receptors; Other
Literature for components:
- GPX2: PMID 15923610
- UGT1A4: PMID 21420387
- UGT1A6: PMID 21420387
- UGT1A1: PMID 21420387
- NQO1: PMID 21189866
- UGT2B7: PMID 21420387
- UGT1A3: PMID 21420387
References:
- Sugatani J et al. (2001) The phenobarbital response enhancer module in the human bilirubin UDP-glucuronosyltransferase UGT1A1 gene and regulation by the nuclear receptor CAR. Hepatology. PMID 11343253
- Vezina CM et al. (2004) Subchronic exposure to TCDD, PeCDF, PCB126, and PCB153: effect on hepatic gene expression. Environ Health Perspect. PMID 15598615
- Tachibana K et al. (2005) Gene expression profiling of potential peroxisome proliferator-activated receptor (PPAR) target genes in human hepatoblastoma cell lines inducibly expressing different PPAR isoforms. Nucl Recept. PMID 16197558
- Nilsson S et al. (2011) Estrogen receptors: therapies targeted to receptor subtypes. Clin Pharmacol Ther. PMID 21124311
- Koehle C et al. (2007) Coordinate regulation of Phase I and II xenobiotic metabolisms by the Ah receptor and Nrf2. Biochem Pharmacol. PMID 17266942
- Fijten RR et al. (2013) Pathways for ligand activated nuclear receptors to unravel the genomic responses induced by hepatotoxicants. Curr Drug Metab. PMID 24261707
- Rowlands JC et al. (1997) Aryl hydrocarbon receptor-mediated signal transduction. Crit Rev Toxicol. PMID 9099515
- Drocourt L et al. (2002) Expression of CYP3A4, CYP2B6, and CYP2C9 is regulated by the vitamin D receptor pathway in primary human hepatocytes. J Biol Chem. PMID 11991950
- Jeon MS et al. (2000) The murine IL-2 promoter contains distal regulatory elements responsive to the Ah receptor, a member of the evolutionarily conserved bHLH-PAS transcription factor family. J Immunol. PMID 11120824
- Bock KW (2011) From differential induction of UDP-glucuronosyltransferases in rat liver to characterization of responsible ligand-activated transcription factors, and their multilevel crosstalk in humans. Biochem Pharmacol. PMID 21420387
- Banning A et al. (2005) The GI-GPx gene is a target for Nrf2. Mol Cell Biol. PMID 15923610
- Le Vee M et al. (2010) Involvement of aryl hydrocarbon receptor in basal and 2,3,7,8-tetrachlorodibenzo-p-dioxin-induced expression of target genes in primary human hepatocytes. Toxicol In Vitro. PMID 20619336
- Pascussi JM et al. (2003) The expression of CYP2B6, CYP2C9 and CYP3A4 genes: a tangle of networks of nuclear and steroid receptors. Biochim Biophys Acta. PMID 12573484
- Handschin C et al. (2005) Regulatory network of lipid-sensing nuclear receptors: roles for CAR, PXR, LXR, and FXR. Arch Biochem Biophys. PMID 15581595
- Maglich JM et al. (2003) Identification of a novel human constitutive androstane receptor (CAR) agonist and its use in the identification of CAR target genes. J Biol Chem. PMID 12611900
- Echchgadda I et al. (2007) The xenobiotic-sensing nuclear receptors pregnane X receptor, constitutive androstane receptor, and orphan nuclear receptor hepatocyte nuclear factor 4alpha in the regulation of human steroid-/bile acid-sulfotransferase. Mol Endocrinol. PMID 17595319
- Mueller M et al. (2010) Nrf2 target genes are induced under marginal selenium-deficiency. Genes Nutr. PMID 21189866
- Krogsdam AM et al. (2002) Nuclear receptor corepressor-dependent repression of peroxisome-proliferator-activated receptor delta-mediated transactivation. Biochem J. PMID 11903058
- Echchgadda I et al. (2004) Dehydroepiandrosterone sulfotransferase is a target for transcriptional induction by the vitamin D receptor. Mol Pharmacol. PMID 14978251
- Timsit YE et al. (2007) CAR and PXR: the xenobiotic-sensing receptors. Steroids. PMID 17284330
- Li AC et al. (2004) PPAR- and LXR-dependent pathways controlling lipid metabolism and the development of atherosclerosis. J Lipid Res. PMID 15489539
- Xu RX et al. (2004) A structural basis for constitutive activity in the human CAR/RXRalpha heterodimer. Mol Cell. PMID 15610735
- Mimura J et al. (2003) Functional role of AhR in the expression of toxic effects by TCDD. Biochim Biophys Acta. PMID 12573486
- Cai Y et al. (2002) The role of hepatocyte RXR alpha in xenobiotic-sensing nuclear receptor-mediated pathways. Eur J Pharm Sci. PMID 11803135
- Willson TM et al. (2002) PXR, CAR and drug metabolism. Nat Rev Drug Discov. PMID 12120277
- Maglich JM et al. (2004) The nuclear receptor CAR is a regulator of thyroid hormone metabolism during caloric restriction. J Biol Chem. PMID 15004031
- Haarmann-Stemmann T et al. (2009) Growth factors, cytokines and their receptors as downstream targets of arylhydrocarbon receptor (AhR) signaling pathways. Biochem Pharmacol. PMID 18848820
- Weiss C et al. (2005) TCDD induces c-jun expression via a novel Ah (dioxin) receptor-mediated p38-MAPK-dependent pathway. Oncogene. PMID 15897893
- Lindsey S et al. (2011) The aryl hydrocarbon receptor (AHR) transcription factor regulates megakaryocytic polyploidization. Br J Haematol. PMID 21226706
- Hayes JD et al. (2009) NRF2 and KEAP1 mutations: permanent activation of an adaptive response in cancer. Trends Biochem Sci. PMID 19321346
- Hockley SL et al. (2007) AHR- and DNA-damage-mediated gene expression responses induced by benzo(a)pyrene in human cell lines. Chem Res Toxicol. PMID 17944540
- Gadaleta RM et al. (2010) Bile acids and their nuclear receptor FXR: Relevance for hepatobiliary and gastrointestinal disease. Biochim Biophys Acta. PMID 20399894
- Mandard S et al. (2004) Peroxisome proliferator-activated receptor alpha target genes. Cell Mol Life Sci. PMID 14999402
- Hariparsad N et al. (2009) Identification of pregnane-X receptor target genes and coactivator and corepressor binding to promoter elements in human hepatocytes. Nucleic Acids Res. PMID 19129222
- Gao H et al. (2008) Genome-wide identification of estrogen receptor alpha-binding sites in mouse liver. Mol Endocrinol. PMID 17901129
- Rochette-Egly C et al. (2009) Dynamic and combinatorial control of gene expression by nuclear retinoic acid receptors (RARs). Nucl Recept Signal. PMID 19471584
- Rodriguez-Sosa M et al. (2005) Over-production of IFN-gamma and IL-12 in AhR-null mice. FEBS Lett. PMID 16289099
- Han S et al. (2009) Mechanism of vitamin D receptor inhibition of cholesterol 7alpha-hydroxylase gene transcription in human hepatocytes. Drug Metab Dispos. PMID 19106115
- Hashimoto K et al. (2011) Crosstalk of thyroid hormone receptor and liver X receptor in lipid metabolism and beyond [Review]. Endocr J. PMID 21908933
- Pavek P et al. (2008) Xenobiotic-induced transcriptional regulation of xenobiotic metabolizing enzymes of the cytochrome P450 superfamily in human extrahepatic tissues. Curr Drug Metab. PMID 18288955
- Wang JC et al. (2004) Chromatin immunoprecipitation (ChIP) scanning identifies primary glucocorticoid receptor target genes. Proc Natl Acad Sci U S A. PMID 15501915
- Weiss C et al. (2008) TCDD deregulates contact inhibition in rat liver oval cells via Ah receptor, JunD and cyclin A. Oncogene. PMID 17952121
- Smoak KA et al. (2004) Mechanisms of glucocorticoid receptor signaling during inflammation. Mech Ageing Dev. PMID 15541765
- Marchand A et al. (2005) 2,3,7,8-Tetrachlorodibenzo-p-dioxin induces insulin-like growth factor binding protein-1 gene expression and counteracts the negative effect of insulin. Mol Pharmacol. PMID 15496506